Organism: Physcomitrium patens
Source: MapMan bin assignment (PLAZA 5.0)

Genes assigned to this bin (4):
- LOC112283025 (glutamate synthase 1 [NADH], chloroplastic)
- LOC112293678 (glutamate synthase 1 [NADH], chloroplastic)
- LOC112291706 (glutamate synthase 1 [NADH], chloroplastic)
- LOC112287561 (glutamate synthase 1 [NADH], chloroplastic)

MapMan bin: Nutrient uptake > nitrogen assimilation > ammonium assimilation > glutamate synthase activities > NADH-dependent glutamate synthase (NADH-GOGAT)
Identifier: 25.1.4.2.2
Parent bin: Nutrient uptake > nitrogen assimilation > ammonium assimilation > glutamate synthase activities
